One subsystem of EMBL GEMs Alteromonas lipolytica JW12, a genome-scale metabolic model of Alteromonas lipolytica JW12: 5 reactions and 4 genes.
The model file names no subsystems; reactions are grouped by the subsystem or pathway that their identifiers have in BiGG, VMH, KEGG or MetaCyc, so a group may be only a fragment of its pathway.

1. Aldehyde dehydrogenase  propanal  NAD
   H2O + Nicotinamide adenine dinucleotide + Propanal -> 2 H+ + Nicotinamide adenine dinucleotide - reduced + Propionate (n-C3:0)  (cytosol)
   Genes: WP_070177736.1

2. FORAMD, EC 3.5.1.49
   H2O + Formamide -> Formate + Ammonium  (cytosol)
   Genes: WP_070177690.1

3. Glyoxalate carboligase, EC 4.1.1.47
   2 Glyoxylate + H+ -> CO2 + 2 Hydroxy 3 oxopropanoate  (cytosol)

4. 2 hydroxy 3 oxopropionate reductase  NAD, EC 1.1.1, 1.1.1.60
   (R)-Glycerate + Nicotinamide adenine dinucleotide <-> H+ + Nicotinamide adenine dinucleotide - reduced + 2 Hydroxy 3 oxopropanoate  (cytosol)
   Genes: WP_070176018.1

5. Maltodextrin glucosidase  dextrin
   2 H2O + Dextrin -> 2 D-Glucose  (cytosol)
   Genes: WP_070178515.1

Subsystem: Carbohydrates and related molecules